A KEGG organism pathway
Organism: Globicephala melas (long-finned pilot whale) (Eukaryotes > Animals > Mammals > Artiodactyla)
Projected from a reference pathway through KEGG orthologs, so not all of it need apply to this organism.

Interactions and regulation (reference wiring, genes placed by orthology)
  Key: -> activation, -| inhibition, => induced expression, =| repressed expression, --- binding, -+- dissociation, ..> indirect effect, -/- lost interaction, ... state change.
  CASP3 -> XKR9
  CASP3 -| ATP8A1 group (ATP8A1, ATP11C, ATP11A, ATP11B, 115866786 [DRS2])
  XKR9 --- BSG
  XKR9 ... Phosphatidylserine
  Phosphatidylserine --- MFGE8; GAS6; PROS1; ADGRB1; TIMD4/HAVCR2; STAB1/STAB2
  MFGE8 --- ITGAV
  ITGAV --- ITGB3/ITGB5
  ITGB3/ITGB5 --- PTK2
  PTK2 phosphorylates BCAR1
  BCAR1 --- CRKL/CRK
  CRKL/CRK -> DOCK1 (binding/association)
  DOCK1 -> RAC1
  RAC1 -> ABCA1
  GAS6 --- MERTK; AXL; TYRO3
  MERTK -> MAPK1/MAPK3 (indirect effect)
  MAPK1/MAPK3 => PTGS2; ATP2A2/ATP2A3/ATP2A1 (indirect effect)
  PTGS2 -> Prostaglandin E2 (indirect effect)
  Prostaglandin E2 -> PTGER2/PTGER4
  PTGER2/PTGER4 -> CREB1 (indirect effect)
  CREB1 => TGFB1
  ATP2A2/ATP2A3/ATP2A1 -| CAMK2A group (CAMK2A, CAMK2G, CAMK2D, CAMK2B) (indirect effect)
  CAMK2A group phosphorylates MAPK11 group (MAPK11, MAPK12, MAPK13, MAPK14)
  MAPK11 group phosphorylates MAPKAPK2
  MAPKAPK2 ... ALOX5 (phosphorylation)
  AXL --- ELMO1
  ELMO1 --- DOCK1
  TYRO3 --- ELMO1
  PROS1 --- MERTK; TYRO3
  ADGRB1 --- ELMO1
  TIMD4/HAVCR2 -> RAC1
  STAB1/STAB2 --- GULP1
  GULP1 -> RAC1
  ATP8A1 group --- CDC50B/CDC50A/115855625 [TMEM30]
  ATP8A1 group ... Phosphatidylserine
  ATP --- P2RY2
  UTP --- P2RY2
  Sphingosine 1-phosphate --- S1PR1
  S1PR1 -> NFATC2 group (NFATC2, NFATC1, NFATC3, NFATC4)
  NFATC2 group => HIF1A/ARNT
  HIF1A/ARNT => EPO
  CX3CL1 --- CX3CR1
  CX3CR1 => MERTK (indirect effect)
  THBS1 --- 115840852 [CD36]/115840853 [CD36]
  115840852 [CD36]/115840853 [CD36] -> MAP2K1/MAP2K2 (indirect effect)
  MAP2K1/MAP2K2 phosphorylates MAPK1/MAPK3
  ANO6 group (ANO6, ANO3, ANO4, ANO5, ANO9) ... Phosphatidylserine
  CALR --- LRP1
  LRP1 --- GULP1
  CD47 --- 115839394 [SIRPA_B1_G]
  115839394 [SIRPA_B1_G] -> PTPN6; PTPN11/115857865 [PTPN11]; SIGLEC10; PECAM1
  SIGLEC10 -> PTPN6; PTPN11/115857865 [PTPN11]
  PECAM1 -> PTPN6
  115843064 [CD24] --- SIGLEC10
  PECAM1 --- PECAM1
  ADAM17/ADAM10/ADAM9 -| MERTK
  MEGF10/MEGF11 --- GULP1
  SCARF1 --- GULP1
  115863861 [JAK2] phosphorylates MAPK1/MAPK3
  MAPK1/MAPK3 -> CEBPB
  CEBPB => PPARG
  PPARG --- RXRA
  PPARG => MERTK; GAS6; MFGE8; 115840852 [CD36]/115840853 [CD36]
  RAB5A/RAB5B/RAB5C --- TGFBRAP1 group (TGFBRAP1, VPS8, VPS11, VPS16, VPS18, VPS33A)
  S-Adenosyl-L-methionine -> DNMT3A
  DNMT3A -| DUSP4 group (DUSP4, DUSP8, DUSP2, DUSP16, DUSP5, DUSP7) (indirect effect)
  DUSP4 group -| MAPK1/MAPK3
  SLC66A1 ... L-Arginine
  VPS11 group (VPS11, VPS16, VPS18, VPS33A, VPS39, VPS41) --- RAB7A/RAB7B
  PBX1 => IL10
  LIPA -> NR1H3/NR1H2; PPARD/PPARG
  NR1H3/NR1H2 => ALOX15; ABCA1; TGFB1
  PLA2G15 -> PPARD/PPARG

Genes
  UQCRFS1 (115862544): ubiquinol-cytochrome c reductase iron-sulfur subunit [K00411; EC 7.1.1.8]
  ALOX15 (115856204): arachidonate 15-lipoxygenase [K00460; EC 1.13.11.33]
  ALOX5 (115845791): arachidonate 5-lipoxygenase [K00461; EC 1.13.11.34]
  LIPA (115857759): lysosomal acid lipase/cholesteryl ester hydrolase [K01052; EC 3.1.1.13]
  CASP1 (115841672): (RefSeq) caspase-1 [K01370; EC 3.4.22.36]
  ARG1 (115851449): arginase [K01476; EC 3.5.3.1]
  ARG2 (115852424): arginase [K01476; EC 3.5.3.1]
  ODC1 (115846046): ornithine decarboxylase [K01581; EC 4.1.1.17]
  115864549: ornithine decarboxylase [K01581; EC 4.1.1.17]
  CASP3 (115839337): caspase 3 [K02187; EC 3.4.22.56]
  PANX1 (115867528): pannexin 1 [K03443]
  PROS1 (115855600): protein S [K03908]
  CX3CR1 (115846900): CX3C chemokine receptor 1 [K04192]
  PTGER2 (115852290): prostaglandin E receptor 2 [K04259]
  PTGER4 (115866507): prostaglandin E receptor 4 [K04261]
  P2RY2 (115841821): P2Y purinoceptor 2 [K04269]
  S1PR1 (115859647): sphingosine 1-phosphate receptor 1 [K04288]
  MAP2K1 (115862891): mitogen-activated protein kinase kinase 1 [K04368; EC 2.7.12.2]
  MAP2K2 (115865036): mitogen-activated protein kinase kinase 2 [K04369; EC 2.7.12.2]
  MAPK1 (115841907): mitogen-activated protein kinase 1/3 [K04371; EC 2.7.11.24]
  MAPK3 (115861165): mitogen-activated protein kinase 1/3 [K04371; EC 2.7.11.24]
  RAC1 (115846836): (RefSeq) ras-related C3 botulinum toxin substrate 1 [K04392]
  CASP7 (115844932): caspase 7 [K04397; EC 3.4.22.60]
  CRKL (115841921): C-crk adapter molecule crk [K04438]
  CRK (115855996): C-crk adapter molecule crk [K04438]
  MAPK11 (115852631): p38 MAP kinase [K04441; EC 2.7.11.24]
  MAPK12 (115852632): p38 MAP kinase [K04441; EC 2.7.11.24]
  MAPK13 (115860778): p38 MAP kinase [K04441; EC 2.7.11.24]
  MAPK14 (115860779): p38 MAP kinase [K04441; EC 2.7.11.24]
  MAPKAPK2 (115861767): mitogen-activated protein kinase-activated protein kinase 2 [K04443; EC 2.7.11.1]
  NFATC1 (115859354): nuclear factor of activated T-cells, cytoplasmic 1 [K04446]
  115863861: Janus kinase 2 [K04447; EC 2.7.10.2]
  DUSP4 (115840014): dual specificity protein phosphatase [K04459; EC 3.1.3.16, 3.1.3.48]
  DUSP8 (115840376): dual specificity protein phosphatase [K04459; EC 3.1.3.16, 3.1.3.48]
  DUSP2 (115843166): dual specificity protein phosphatase [K04459; EC 3.1.3.16, 3.1.3.48]
  DUSP16 (115844391): dual specificity protein phosphatase [K04459; EC 3.1.3.16, 3.1.3.48]
  DUSP5 (115844929): dual specificity protein phosphatase [K04459; EC 3.1.3.16, 3.1.3.48]
  DUSP7 (115858937): dual specificity protein phosphatase [K04459; EC 3.1.3.16, 3.1.3.48]
  PPARD (115860794): peroxisome proliferator-activated receptor delta [K04504]
  CAMK2A (115840758): calcium/calmodulin-dependent protein kinase (CaM kinase) II [K04515; EC 2.7.11.17]
  CAMK2G (115856389): calcium/calmodulin-dependent protein kinase (CaM kinase) II [K04515; EC 2.7.11.17]
  CAMK2D (115857192): calcium/calmodulin-dependent protein kinase (CaM kinase) II [K04515; EC 2.7.11.17]
  CAMK2B (115860938): calcium/calmodulin-dependent protein kinase (CaM kinase) II [K04515; EC 2.7.11.17]
  LRP1 (115858568): (RefSeq) prolow-density lipoprotein receptor-related protein 1 isoform X2 [K04550]
  ADGRB1 (115863415): (RefSeq) adhesion G protein-coupled receptor B1 isoform X1 [K04596]
  SPHK1 (115842655): sphingosine kinase [K04718; EC 2.7.1.91]
  SPHK2 (115862206): sphingosine kinase [K04718; EC 2.7.1.91]
  AXL (115862405): AXL receptor tyrosine kinase [K05115; EC 2.7.10.1]
  TYRO3 (115845275): TYRO3 protein tyrosine kinase 3 [K05116; EC 2.7.10.1]
  MERTK (115842440): c-mer proto-oncogene tyrosine kinase [K05117; EC 2.7.10.1]
  EPO (115846802): erythropoietin [K05437]
  IL10 (115861770): (RefSeq) interleukin-10 [K05443]
  GAS6 (115853319): growth arrest-specific 6 [K05464]
  CX3CL1 (115847869): C-X3-C motif chemokine 1 [K05508]
  ABCA1 (115854636): ATP-binding cassette, subfamily A (ABC1), member 1 [K05641]
  PTPN6 (115841010): tyrosine-protein phosphatase non-receptor type 6 [K05697; EC 3.1.3.48]
  PTK2 (115863277): focal adhesion kinase 1 [K05725; EC 2.7.10.2]
  BCAR1 (115856806): breast cancer anti-estrogen resistance 1 [K05726]
  ATP2A2 (115855265): P-type Ca2+ transporter type 2A [K05853; EC 7.2.2.10]
  ATP2A3 (115855943): P-type Ca2+ transporter type 2A [K05853; EC 7.2.2.10]
  ATP2A1 (115861147): P-type Ca2+ transporter type 2A [K05853; EC 7.2.2.10]
  CREB1 (115851483): cyclic AMP-responsive element-binding protein 1 [K05870]
  ADAM17 (115846098): disintegrin and metalloproteinase domain-containing protein 17 [K06059; EC 3.4.24.86]
  PLA2G15 (115856915): lysophospholipase III [K06129; EC 3.1.1.5]
  115840852: platelet glycoprotein 4 [K06259]
  115840853: platelet glycoprotein 4-like isoform X1 [K06259]
  CD47 (115842112): CD47 antigen (Rh-related antigen, integrin-associated signal transducer) [K06266]
  115843064: signal transducer CD24-like [K06469]
  PECAM1 (115845435): (RefSeq) platelet endothelial cell adhesion molecule isoform X1 [K06471]
  ITGAV (115849174): (RefSeq) integrin alpha-V isoform X2 [K06487]
  ITGB3 (115849108): (RefSeq) integrin beta-3 [K06493]
  BSG (115846633): basigin [K06535]
  115839394: signal-regulatory protein beta-1-like isoform X1 [K06551]
  ITGB5 (115854502): (RefSeq) integrin beta-5 [K06588]
  ADAM10 (115864793): disintegrin and metalloproteinase domain-containing protein 10 [K06704; EC 3.4.24.81]
  SIGLEC10 (115847745): sialic acid binding Ig-like lectin 10 [K06749]
  ADAM9 (115840587): disintegrin and metalloproteinase domain-containing protein 9 [K06834; EC 3.4.24.-]
  PTPN11 (115855332): tyrosine-protein phosphatase non-receptor type 11 [K07293; EC 3.1.3.48]
  115857865: tyrosine-protein phosphatase non-receptor type 11 [K07293; EC 3.1.3.48]
  SLC2A1 (115858818): MFS transporter, SP family, solute carrier family 2 (facilitated glucose transporter), member 1 [K07299]
  RAB14 (115854520): (RefSeq) ras-related protein Rab-14 isoform X1 [K07881]
  RAB5A (115863460): (RefSeq) ras-related protein Rab-5A isoform X1 [K07887]
  RAB5B (115858621): (RefSeq) ras-related protein Rab-5B isoform X1 [K07888]
  RAB5C (115843769): (RefSeq) ras-related protein Rab-5C [K07889]
  RAB7A (115848492): (RefSeq) ras-related protein Rab-7a [K07897; EC 3.6.5.2]
  RAB7B (115861756): (RefSeq) ras-related protein Rab-7b [K07898]
  RAB17 (115852372): (RefSeq) ras-related protein Rab-17 [K07909]
  CALR (115865280): calreticulin [K08057]
  115859756: MFS transporter, MCT family, solute carrier family 16 (monocarboxylic acid transporters), member 1 [K08179]
  SLC16A1 (115859760): MFS transporter, MCT family, solute carrier family 16 (monocarboxylic acid transporters), member 1 [K08179]
  HIF1A (115852370): hypoxia-inducible factor 1 alpha [K08268]
  RXRA (115842941): retinoid X receptor alpha [K08524]
  PPARG (132593255): peroxisome proliferator-activated receptor gamma [K08530]
  NR1H2 (115849017): liver X receptor beta [K08535]
  NR1H3 (115857473): liver X receptor alpha [K08536]
  CPT1A (115840424): carnitine O-palmitoyltransferase 1, liver isoform [K08765; EC 2.3.1.21]
  ARNT (115846986): aryl hydrocarbon receptor nuclear translocator [K09097]
  PBX1 (115847965): pre-B-cell leukemia transcription factor 1 [K09355]
  CEBPB (115843218): CCAAT/enhancer binding protein (C/EBP), beta [K10048]
  CH25H (115857760): cholesterol 25-hydroxylase [K10223; EC 1.14.99.38]
  PTGS2 (115861843): prostaglandin-endoperoxide synthase 2 [K11987; EC 1.14.99.1]
  ELMO1 (115853836): engulfment and cell motility protein 1 [K12366]
  SGK1 (115850827): serum/glucocorticoid-regulated kinase 1 [K13302; EC 2.7.11.1]
  115866971: serum/glucocorticoid-regulated kinase 1 [K13302; EC 2.7.11.1]
  TGFB1 (115862401): (RefSeq) transforming growth factor beta-1 proprotein isoform X1 [K13375]
  DOCK1 (115839837): (RefSeq) dedicator of cytokinesis protein 1 isoform X1 [K13708]
  ATP8A1 (115865977): phospholipid-transporting ATPase [K14802; EC 7.6.2.1]
  115866786: phospholipid-transporting ATPase [K14802; EC 7.6.2.1]
  PLA2G6 (115852806): calcium-independent phospholipase A2 [K16343; EC 3.1.1.4]
  THBS1 (115845220): (RefSeq) thrombospondin-1 [K16857]
  MFGE8 (115864688): lactadherin [K17253]
  NFATC2 (115843233): nuclear factor of activated T-cells, cytoplasmic 2 [K17332]
  NFATC3 (115856910): nuclear factor of activated T-cells, cytoplasmic 3 [K17333]
  NFATC4 (115852166): nuclear factor of activated T-cells, cytoplasmic 4 [K17334]
  DNMT3A (115854249): DNA (cytosine-5)-methyltransferase 3 [K17398; EC 2.1.1.37]
  STAB2 (115852911): (RefSeq) stabilin-2 [K19013]
  STAB1 (115858957): (RefSeq) stabilin-1 isoform X2 [K19020]
  ANO5 (115857629): anoctamin-5 [K19480]
  ANO3 (115857621): anoctamin-3 [K19498]
  ANO4 (115852957): anoctamin-4 [K19499]
  ANO6 (115841417): anoctamin-6 [K19500]
  ANO9 (115849528): anoctamin-9 [K19503]
  CPT1B (115852607): carnitine O-palmitoyltransferase 1, muscle isoform [K19523; EC 2.3.1.21]
  CPT1C (115849042): carnitine O-palmitoyltransferase 1, brain isoform [K19524; EC 2.3.1.21]
  TGFBRAP1 (115846361): (RefSeq) transforming growth factor-beta receptor-associated protein 1 [K20177]
  VPS8 (115855891): (RefSeq) vacuolar protein sorting-associated protein 8 homolog isoform X2 [K20178]
  VPS11 (115843151): (RefSeq) vacuolar protein sorting-associated protein 11 homolog [K20179]
  VPS16 (115847580): (RefSeq) vacuolar protein sorting-associated protein 16 homolog isoform X1 [K20180]
  VPS18 (115845284): (RefSeq) vacuolar protein sorting-associated protein 18 homolog [K20181]
  VPS33A (115855232): (RefSeq) vacuolar protein sorting-associated protein 33A isoform X1 [K20182]
  VPS39 (115845264): (RefSeq) vam6/Vps39-like protein [K20183]
  VPS41 (115860903): (RefSeq) vacuolar protein sorting-associated protein 41 homolog [K20184]
  HAVCR2 (115840820): hepatitis A virus cellular receptor 2 [K20414]
  GULP1 (115849106): (RefSeq) PTB domain-containing engulfment adapter protein 1 isoform X4 [K23285]
  SLC66A1 (115863580): solute carrier family 66 (lysosomal lysine-arginine transporter), member 1 [K23678]
  MEGF10 (115860186): (RefSeq) multiple epidermal growth factor-like domains protein 10 [K24068]
  MEGF11 (115862902): (RefSeq) multiple epidermal growth factor-like domains protein 11 isoform X6 [K24068]
  SCARF1 (115855988): (RefSeq) scavenger receptor class F member 1 [K24318]
  XKR9 (115855057): XK-related protein 9 [K26814]
  ATP11C (115846164): phospholipid-transporting ATPase [K26934; EC 7.6.2.1]
  ATP11A (115853340): phospholipid-transporting ATPase [K26934; EC 7.6.2.1]
  ATP11B (115856422): phospholipid-transporting ATPase [K26934; EC 7.6.2.1]
  CDC50B (115852368): cell cycle control protein 50 [K26935]
  CDC50A (115854774): cell cycle control protein 50 [K26935]
  115855625: cell cycle control protein 50 [K26935]
  TIMD4 (115840736): T-cell immunoglobulin and mucin domain-containing protein 4 [K26936]

Name of this pathway: Efferocytosis - Globicephala melas (long-finned pilot whale)
KEGG pathway gmf04148
Class: Cellular Processes > Transport and catabolism
